Organism: Natronosalvus vescus CGA3, genome GCF_023973145.1 (Euryarchaeota); 1 of 2 orthologous groups of one pathway present.

- AsnB, Asparagine synthetase B (glutamine-hydrolyzing) (COG0367; EC 6.3.5.4): NGM68_RS02360 (WP_252700051.1, 567 aa), NGM68_RS07745 (WP_252701074.1, 386 aa), NGM68_RS09340 (WP_252697819.1, 602 aa)
Not found in this genome: AsnA (COG2502)

Pathway or system: Asparagine biosynthesis.
